KBase model GCF_000026065.1: Cysteine and methionine metabolism
Organism: Latilactobacillus sakei subsp. sakei 23K
6 reactions and 3 genes.
The model file names no subsystems; reactions are grouped by the subsystem or pathway that their identifiers have in BiGG, VMH, KEGG or MetaCyc, so a group may be only a fragment of its pathway.

- H2O + 5-Methylthioadenosine <-> Adenine + 5-Methylthio-D-ribose in the cytosol. Methylthioadenosine methylthioribohydrolase (EC 3.2.2.16, 3.2.2.9), encoded by LCA_RS03920. KEGG R01401.
- H2O + S-Adenosyl-homocysteine <-> Adenine + S-Ribosylhomocysteine in the cytosol. S-Adenosyl-L-homocysteine homocysteinylribohydrolase (EC 3.2.2.9), encoded by LCA_RS03920. KEGG R00194.
- Homocysteine + 5-Methyltetrahydrofolate -> L-Methionine + Tetrahydrofolate in the cytosol. 5-Methyltetrahydrofolate:L-homocysteine S-methyltransferase (EC 2.1.1.13), no gene assigned. KEGG R00946.
- H2O + ATP + L-Methionine -> Phosphate + PPi + S-Adenosyl-L-methionine + H+ in the cytosol. ATP:L-methionine S-adenosyltransferase (EC 2.5.1.6), encoded by LCA_RS02430. KEGG R00177.
- H2O + L-Methionine + trdox <-> L-Methionine S-oxide + trdrd in the cytosol. L-methionine:oxidized-thioredoxin S-oxidoreductase (EC 1.8.4.13, 1.8.4.14), encoded by LCA_RS04355. KEGG R02025.
- NH3 + Pyruvate + H+ + H2S -> H2O + L-Cysteine in the cytosol. L-Cysteine hydrogen-sulfide-lyase (deaminating; pyruvate-forming) (EC 4.1.99.1, 4.4.1.1, 4.4.1.28), no gene assigned. KEGG R00782.

Genes: LCA_RS03920, LCA_RS02430, LCA_RS04355